Fatty acid synthesis in Parabacteroides distasonis ERR2221168
Subsystem of AGORA2 Parabacteroides distasonis ERR2221168, a genome-scale metabolic model of Parabacteroides distasonis ERR2221168, version 2.01. It holds 110 reactions and 16 genes.
Reactions are grouped by the subsystem they have in other AGORA2 strains.

1. 10-methyl-trans-undec-2-enoyl-ACPNAD+ oxidoreductase (A-specific), EC 1.3.1.9
   10-methyl-trans-undec-2-enoyl-ACP + H+ + NADH -> 10-methyl-undecanoyl-ACP + NAD+  (cytoplasm)
   Genes: ERR2221168.contigs.RAST.CDS.2776

2. 10-methyl-undecanoyl-ACPmalonyl-[acyl-carrier-protein] C-acyltransferase (decarboxylating), EC 2.3.1.41
   10-methyl-undecanoyl-ACP + H+ + Malonyl-[acyl-carrier protein] -> 12-methyl-3-oxo-tridecanoyl-ACP + acyl carrier protein + CO2  (cytoplasm)
   Genes: ERR2221168.contigs.RAST.CDS.3791 and (ERR2221168.contigs.RAST.CDS.2276 or ERR2221168.contigs.RAST.CDS.2977 or ERR2221168.contigs.RAST.CDS.181 or ERR2221168.contigs.RAST.CDS.124 or ERR2221168.contigs.RAST.CDS.179 or ERR2221168.contigs.RAST.CDS.2087)

3. 12-methyl-3-oxo-tridecanoyl-ACPNADP+ oxidoreductase, EC 1.1.1.100
   12-methyl-3-oxo-tridecanoyl-ACP + H+ + NADPH <-> 12-methyl-3-hydroxy-tridecanoyl-ACP + NADP+  (cytoplasm)
   Genes: ERR2221168.contigs.RAST.CDS.2277 or ERR2221168.contigs.RAST.CDS.180 or ERR2221168.contigs.RAST.CDS.2086

4. Fatty-acyl-ACP synthase (n-C14:0ACP), reversed
   acyl carrier protein + CO2 + H2O + Myristoyl-ACP (n-C14:0ACP) + 2 NADP+ -> Dodecanoyl-ACP (n-C12:0ACP) + 3 H+ + Malonyl-[acyl-carrier protein] + 2 NADPH  (cytoplasm)

5. 3-oxoacyl-[acyl-carrier-protein] synthase (n-C14:0), EC 2.3.1.41
   Dodecanoyl-ACP (n-C12:0ACP) + H+ + Malonyl-[acyl-carrier protein] -> 3-Oxotetradecanoyl-[acyl-carrier protein] + acyl carrier protein + CO2  (cytoplasm)
   Genes: (ERR2221168.contigs.RAST.CDS.2276 or ERR2221168.contigs.RAST.CDS.2977 or ERR2221168.contigs.RAST.CDS.181 or ERR2221168.contigs.RAST.CDS.124 or ERR2221168.contigs.RAST.CDS.179 or ERR2221168.contigs.RAST.CDS.2087) and ERR2221168.contigs.RAST.CDS.3791

6. 3-oxoacyl-[acyl-carrier-protein] reductase (n-C14:0), EC 1.1.1.100
   3-Oxotetradecanoyl-[acyl-carrier protein] + H+ + NADPH <-> (R)-3-Hydroxytetradecanoyl-[acyl-carrier protein] + NADP+  (cytoplasm)
   Genes: ERR2221168.contigs.RAST.CDS.2277 or ERR2221168.contigs.RAST.CDS.2086 or ERR2221168.contigs.RAST.CDS.180

7. 3-hydroxyacyl-[acyl-carrier-protein] dehydratase (n-C14:0), EC 4.2.1.59
   (R)-3-Hydroxytetradecanoyl-[acyl-carrier protein] -> H2O + trans-Tetradec-2-enoyl-[acyl-carrier protein]  (cytoplasm)

8. enoyl-[acyl-carrier-protein] reductase (NADH) (n-C14:0), EC 1.3.1.9
   H+ + NADH + trans-Tetradec-2-enoyl-[acyl-carrier protein] -> Myristoyl-ACP (n-C14:0ACP) + NAD+  (cytoplasm)
   Genes: ERR2221168.contigs.RAST.CDS.2776

9. 3-oxoacyl-[acyl-carrier-protein] synthase (n-C16:0), EC 2.3.1.41
   H+ + Malonyl-[acyl-carrier protein] + Myristoyl-ACP (n-C14:0ACP) -> 3-Oxohexadecanoyl-[acyl-carrier protein] + acyl carrier protein + CO2  (cytoplasm)
   Genes: (ERR2221168.contigs.RAST.CDS.124 or ERR2221168.contigs.RAST.CDS.179 or ERR2221168.contigs.RAST.CDS.2087 or ERR2221168.contigs.RAST.CDS.2977 or ERR2221168.contigs.RAST.CDS.2276 or ERR2221168.contigs.RAST.CDS.181) and ERR2221168.contigs.RAST.CDS.3791

10. 3-oxoacyl-[acyl-carrier-protein] reductase (n-C16:0), EC 1.1.1.100
   3-Oxohexadecanoyl-[acyl-carrier protein] + H+ + NADPH <-> R-3-hydroxypalmitoyl-[acyl-carrier protein] + NADP+  (cytoplasm)
   Genes: ERR2221168.contigs.RAST.CDS.2277 or ERR2221168.contigs.RAST.CDS.180 or ERR2221168.contigs.RAST.CDS.2086

11. 3-hydroxyacyl-[acyl-carrier-protein] dehydratase (n-C16:0), EC 4.2.1.59
   R-3-hydroxypalmitoyl-[acyl-carrier protein] -> H2O + trans-Hexadec-2-enoyl-[acyl-carrier protein]  (cytoplasm)

12. enoyl-[acyl-carrier-protein] reductase (NADH) (n-C16:0), EC 1.3.1.9
   H+ + NADH + trans-Hexadec-2-enoyl-[acyl-carrier protein] -> NAD+ + Palmitoyl-ACP (n-C16:0ACP)  (cytoplasm)
   Genes: ERR2221168.contigs.RAST.CDS.2776

13. 3-oxoacyl-[acyl-carrier-protein] synthase (n-C18:0), EC 2.3.1.41
   H+ + Malonyl-[acyl-carrier protein] + Palmitoyl-ACP (n-C16:0ACP) -> 3-Oxooctadecanoyl-[acyl-carrier protein] + acyl carrier protein + CO2  (cytoplasm)
   Genes: ERR2221168.contigs.RAST.CDS.3791 and (ERR2221168.contigs.RAST.CDS.2087 or ERR2221168.contigs.RAST.CDS.179 or ERR2221168.contigs.RAST.CDS.124 or ERR2221168.contigs.RAST.CDS.181 or ERR2221168.contigs.RAST.CDS.2977 or ERR2221168.contigs.RAST.CDS.2276)

14. 3-oxoacyl-[acyl-carrier-protein] reductase (n-C18:0), EC 1.1.1.100
   3-Oxooctadecanoyl-[acyl-carrier protein] + H+ + NADPH <-> (R)-3-Hydroxyoctadecanoyl-[acyl-carrier protein] + NADP+  (cytoplasm)
   Genes: ERR2221168.contigs.RAST.CDS.2277 or ERR2221168.contigs.RAST.CDS.180 or ERR2221168.contigs.RAST.CDS.2086

15. 3-hydroxyacyl-[acyl-carrier-protein] dehydratase (n-C18:0), EC 4.2.1.59
   (R)-3-Hydroxyoctadecanoyl-[acyl-carrier protein] -> H2O + trans-octadec-2-enoyl-[acyl-carrier protein]  (cytoplasm)

16. enoyl-[acyl-carrier-protein] reductase (NADH) (n-C18:0), EC 1.3.1.9
   H+ + NADH + trans-octadec-2-enoyl-[acyl-carrier protein] -> NAD+ + Octadecanoyl-ACP (n-C18:0ACP)  (cytoplasm)
   Genes: ERR2221168.contigs.RAST.CDS.2776

17. 3-oxoacyl-[acyl-carrier-protein] synthase (n-C10:0), EC 2.3.1.41
   H+ + Malonyl-[acyl-carrier protein] + Octanoyl-ACP (n-C8:0ACP) -> 3-Oxodecanoyl-[acyl-carrier protein] + acyl carrier protein + CO2  (cytoplasm)
   Genes: ERR2221168.contigs.RAST.CDS.3791 and (ERR2221168.contigs.RAST.CDS.2276 or ERR2221168.contigs.RAST.CDS.2977 or ERR2221168.contigs.RAST.CDS.181 or ERR2221168.contigs.RAST.CDS.124 or ERR2221168.contigs.RAST.CDS.2087 or ERR2221168.contigs.RAST.CDS.179)

18. 3-oxoacyl-[acyl-carrier-protein] reductase (n-C10:0), EC 1.1.1.100
   3-Oxodecanoyl-[acyl-carrier protein] + H+ + NADPH <-> (R)-3-Hydroxydecanoyl-[acyl-carrier protein] + NADP+  (cytoplasm)
   Genes: ERR2221168.contigs.RAST.CDS.2086 or ERR2221168.contigs.RAST.CDS.180 or ERR2221168.contigs.RAST.CDS.2277

19. 3-hydroxyacyl-[acyl-carrier-protein] dehydratase (n-C10:0), EC 4.2.1.59
   (R)-3-Hydroxydecanoyl-[acyl-carrier protein] -> H2O + trans-Dec-2-enoyl-[acyl-carrier protein]  (cytoplasm)

20. enoyl-[acyl-carrier-protein] reductase (NADH) (n-C10:0), EC 1.3.1.9
   H+ + NADH + trans-Dec-2-enoyl-[acyl-carrier protein] -> Decanoyl-ACP (n-C10:0ACP) + NAD+  (cytoplasm)
   Genes: ERR2221168.contigs.RAST.CDS.2776

21. 3-oxoacyl-[acyl-carrier-protein] synthase (n-C12:0), EC 2.3.1.41
   Decanoyl-ACP (n-C10:0ACP) + H+ + Malonyl-[acyl-carrier protein] -> 3-Oxododecanoyl-[acyl-carrier protein] + acyl carrier protein + CO2  (cytoplasm)
   Genes: (ERR2221168.contigs.RAST.CDS.181 or ERR2221168.contigs.RAST.CDS.2276 or ERR2221168.contigs.RAST.CDS.2977 or ERR2221168.contigs.RAST.CDS.179 or ERR2221168.contigs.RAST.CDS.2087 or ERR2221168.contigs.RAST.CDS.124) and ERR2221168.contigs.RAST.CDS.3791

22. 3-oxoacyl-[acyl-carrier-protein] reductase (n-C12:0), EC 1.1.1.100
   3-Oxododecanoyl-[acyl-carrier protein] + H+ + NADPH <-> (R)-3-Hydroxydodecanoyl-[acyl-carrier protein] + NADP+  (cytoplasm)
   Genes: ERR2221168.contigs.RAST.CDS.2086 or ERR2221168.contigs.RAST.CDS.180 or ERR2221168.contigs.RAST.CDS.2277

23. 3-hydroxyacyl-[acyl-carrier-protein] dehydratase (n-C12:0), EC 4.2.1.59
   (R)-3-Hydroxydodecanoyl-[acyl-carrier protein] -> H2O + trans-Dodec-2-enoyl-[acyl-carrier protein]  (cytoplasm)

24. enoyl-[acyl-carrier-protein] reductase (NADH) (n-C12:0), EC 1.3.1.9
   H+ + NADH + trans-Dodec-2-enoyl-[acyl-carrier protein] -> Dodecanoyl-ACP (n-C12:0ACP) + NAD+  (cytoplasm)
   Genes: ERR2221168.contigs.RAST.CDS.2776

25. 10-methyl-dodecanoyl-ACPmalonyl-[acyl-carrier-protein] C-acyltransferase (decarboxylating), EC 2.3.1.41
   10-methyl-dodecanoyl-ACP + H+ + Malonyl-[acyl-carrier protein] -> 12-methyl-3-oxo-tetra-decanoyl-ACP + acyl carrier protein + CO2  (cytoplasm)
   Genes: (ERR2221168.contigs.RAST.CDS.179 or ERR2221168.contigs.RAST.CDS.2087 or ERR2221168.contigs.RAST.CDS.124 or ERR2221168.contigs.RAST.CDS.181 or ERR2221168.contigs.RAST.CDS.2977 or ERR2221168.contigs.RAST.CDS.2276) and ERR2221168.contigs.RAST.CDS.3791

26. 12-methyl-3-oxo-tetra-decanoyl-ACPNADP+ oxidoreductase, EC 1.1.1.100
   12-methyl-3-oxo-tetra-decanoyl-ACP + H+ + NADPH <-> 12-methyl-3-hydroxy-tetra-decanoyl-ACP + NADP+  (cytoplasm)
   Genes: ERR2221168.contigs.RAST.CDS.180 or ERR2221168.contigs.RAST.CDS.2086 or ERR2221168.contigs.RAST.CDS.2277

27. 12-methyl-3-hydroxy-tetra-decanoyl-ACP hydro-lyase, EC 4.2.1.59
   12-methyl-3-hydroxy-tetra-decanoyl-ACP -> 12-methyl-trans-tetra-dec-2-enoyl-ACP + H2O  (cytoplasm)

28. 12-methyl-trans-tetra-dec-2-enoyl-ACPNAD+ oxidoreductase (A-specific), EC 1.3.1.9
   12-methyl-trans-tetra-dec-2-enoyl-ACP + H+ + NADH -> 12-methyl-tetra-decanoyl-ACP + NAD+  (cytoplasm)
   Genes: ERR2221168.contigs.RAST.CDS.2776

29. 12-methyl-tetra-decanoyl-ACPmalonyl-[acyl-carrier-protein] C-acyltransferase (decarboxylating), EC 2.3.1.41
   12-methyl-tetra-decanoyl-ACP + H+ + Malonyl-[acyl-carrier protein] -> 14-methyl-3-oxo-hexa-decanoyl-ACP + acyl carrier protein + CO2  (cytoplasm)
   Genes: (ERR2221168.contigs.RAST.CDS.2276 or ERR2221168.contigs.RAST.CDS.2977 or ERR2221168.contigs.RAST.CDS.181 or ERR2221168.contigs.RAST.CDS.124 or ERR2221168.contigs.RAST.CDS.179 or ERR2221168.contigs.RAST.CDS.2087) and ERR2221168.contigs.RAST.CDS.3791

30. 14-methyl-3-oxo-hexa-decanoyl-ACPNADP+ oxidoreductase, EC 1.1.1.100
   14-methyl-3-oxo-hexa-decanoyl-ACP + H+ + NADPH <-> 14-methyl-3-hydroxy-hexa-decanoyl-ACP + NADP+  (cytoplasm)
   Genes: ERR2221168.contigs.RAST.CDS.2277 or ERR2221168.contigs.RAST.CDS.2086 or ERR2221168.contigs.RAST.CDS.180

31. 14-methyl-3-hydroxy-hexa-decanoyl-ACP hydro-lyase, EC 4.2.1.59
   14-methyl-3-hydroxy-hexa-decanoyl-ACP -> 14-methyl-trans-hexa-dec-2-enoyl-ACP + H2O  (cytoplasm)

32. 14-methyl-trans-hexa-dec-2-enoyl-ACPNAD+ oxidoreductase (A-specific), EC 1.3.1.9
   14-methyl-trans-hexa-dec-2-enoyl-ACP + H+ + NADH -> 14-methyl-hexa-decanoyl-ACP + NAD+  (cytoplasm)
   Genes: ERR2221168.contigs.RAST.CDS.2776

33. 11-methyl-dodecanoyl-ACPmalonyl-[acyl-carrier-protein] C-acyltransferase (decarboxylating), EC 2.3.1.41
   11-methyl-dodecanoyl-ACP + H+ + Malonyl-[acyl-carrier protein] -> 13-methyl-3-oxo-tetra-decanoyl-ACP + acyl carrier protein + CO2  (cytoplasm)
   Genes: ERR2221168.contigs.RAST.CDS.3791 and (ERR2221168.contigs.RAST.CDS.181 or ERR2221168.contigs.RAST.CDS.2276 or ERR2221168.contigs.RAST.CDS.2977 or ERR2221168.contigs.RAST.CDS.2087 or ERR2221168.contigs.RAST.CDS.179 or ERR2221168.contigs.RAST.CDS.124)

34. 13-methyl-3-oxo-tetra-decanoyl-ACPNADP+ oxidoreductase, EC 1.1.1.100
   13-methyl-3-oxo-tetra-decanoyl-ACP + H+ + NADPH <-> 13-methyl-3-hydroxy-tetra-decanoyl-ACP + NADP+  (cytoplasm)
   Genes: ERR2221168.contigs.RAST.CDS.2277 or ERR2221168.contigs.RAST.CDS.2086 or ERR2221168.contigs.RAST.CDS.180

35. 13-methyl-3-hydroxy-tetra-decanoyl-ACP hydro-lyase, EC 4.2.1.59
   13-methyl-3-hydroxy-tetra-decanoyl-ACP -> 13-methyl-trans-tetra-dec-2-enoyl-ACP + H2O  (cytoplasm)

36. 13-methyl-trans-tetra-dec-2-enoyl-ACPNAD+ oxidoreductase (A-specific), EC 1.3.1.9
   13-methyl-trans-tetra-dec-2-enoyl-ACP + H+ + NADH -> 13-methyl-tetra-decanoyl-ACP + NAD+  (cytoplasm)
   Genes: ERR2221168.contigs.RAST.CDS.2776

37. 13-methyl-tetra-decanoyl-ACPmalonyl-[acyl-carrier-protein] C-acyltransferase (decarboxylating), EC 2.3.1.41
   13-methyl-tetra-decanoyl-ACP + H+ + Malonyl-[acyl-carrier protein] -> 15-methyl-3-oxo-hexa-decanoyl-ACP + acyl carrier protein + CO2  (cytoplasm)
   Genes: (ERR2221168.contigs.RAST.CDS.179 or ERR2221168.contigs.RAST.CDS.2087 or ERR2221168.contigs.RAST.CDS.124 or ERR2221168.contigs.RAST.CDS.181 or ERR2221168.contigs.RAST.CDS.2276 or ERR2221168.contigs.RAST.CDS.2977) and ERR2221168.contigs.RAST.CDS.3791

38. 15-methyl-3-oxo-hexa-decanoyl-ACPNADP+ oxidoreductase, EC 1.1.1.100
   15-methyl-3-oxo-hexa-decanoyl-ACP + H+ + NADPH <-> 15-methyl-3-hydroxy-hexa-decanoyl-ACP + NADP+  (cytoplasm)
   Genes: ERR2221168.contigs.RAST.CDS.2086 or ERR2221168.contigs.RAST.CDS.180 or ERR2221168.contigs.RAST.CDS.2277

39. 15-methyl-3-hydroxy-hexa-decanoyl-ACP hydro-lyase, EC 4.2.1.59
   15-methyl-3-hydroxy-hexa-decanoyl-ACP -> 15-methyl-trans-hexa-dec-2-enoyl-ACP + H2O  (cytoplasm)

40. 15-methyl-trans-hexa-dec-2-enoyl-ACPNAD+ oxidoreductase (A-specific), EC 1.3.1.9
   15-methyl-trans-hexa-dec-2-enoyl-ACP + H+ + NADH -> 15-methyl-hexa-decanoyl-ACP + NAD+  (cytoplasm)
   Genes: ERR2221168.contigs.RAST.CDS.2776

41. 12-methyl-tridecanoyl-ACPmalonyl-[acyl-carrier-protein] C-acyltransferase (decarboxylating), EC 2.3.1.41
   12-methyl-tridecanoyl-ACP + H+ + Malonyl-[acyl-carrier protein] -> 14-methyl-3-oxo-pentadecanoyl-ACP + acyl carrier protein + CO2  (cytoplasm)
   Genes: ERR2221168.contigs.RAST.CDS.3791 and (ERR2221168.contigs.RAST.CDS.2087 or ERR2221168.contigs.RAST.CDS.179 or ERR2221168.contigs.RAST.CDS.124 or ERR2221168.contigs.RAST.CDS.181 or ERR2221168.contigs.RAST.CDS.2977 or ERR2221168.contigs.RAST.CDS.2276)

42. 14-methyl-3-oxo-pentadecanoyl-ACPNADP+ oxidoreductase, EC 1.1.1.100
   14-methyl-3-oxo-pentadecanoyl-ACP + H+ + NADPH <-> 14-methyl-3-hydroxy-pentadecanoyl-ACP + NADP+  (cytoplasm)
   Genes: ERR2221168.contigs.RAST.CDS.2277 or ERR2221168.contigs.RAST.CDS.180 or ERR2221168.contigs.RAST.CDS.2086

43. 2-methylpropionyl-ACPmalonyl-[acyl-carrier-protein] C-acyltransferase (decarboxylating), EC 2.3.1.41
   2-methylpropionyl-ACP,isobutyryl-ACP + H+ + Malonyl-[acyl-carrier protein] -> 4-methyl-3-oxo-pentanoyl-ACP + acyl carrier protein + CO2  (cytoplasm)
   Genes: (ERR2221168.contigs.RAST.CDS.181 or ERR2221168.contigs.RAST.CDS.2276 or ERR2221168.contigs.RAST.CDS.2977 or ERR2221168.contigs.RAST.CDS.2087 or ERR2221168.contigs.RAST.CDS.179 or ERR2221168.contigs.RAST.CDS.124) and ERR2221168.contigs.RAST.CDS.3791

44. 4-methyl-3-oxo-pentanoyl-ACPNADP+ oxidoreductase, EC 1.1.1.100
   4-methyl-3-oxo-pentanoyl-ACP + H+ + NADPH <-> 4-methyl-3-hydroxy-pentanoyl-ACP + NADP+  (cytoplasm)
   Genes: ERR2221168.contigs.RAST.CDS.2277 or ERR2221168.contigs.RAST.CDS.2086 or ERR2221168.contigs.RAST.CDS.180

45. 3-methylbutanoyl-ACPmalonyl-[acyl-carrier-protein] C-acyltransferase (decarboxylating), EC 2.3.1.41
   3-methylbutanoyl-ACP,isovaleryl-ACP + H+ + Malonyl-[acyl-carrier protein] -> 5-methyl-3-oxo-hexanoyl-ACP + acyl carrier protein + CO2  (cytoplasm)
   Genes: ERR2221168.contigs.RAST.CDS.3791 and (ERR2221168.contigs.RAST.CDS.2977 or ERR2221168.contigs.RAST.CDS.2276 or ERR2221168.contigs.RAST.CDS.181 or ERR2221168.contigs.RAST.CDS.124 or ERR2221168.contigs.RAST.CDS.179 or ERR2221168.contigs.RAST.CDS.2087)

46. 5-methyl-3-oxo-hexanoyl-ACPNADP+ oxidoreductase, EC 1.1.1.100
   5-methyl-3-oxo-hexanoyl-ACP + H+ + NADPH <-> 5-methyl-3-hydroxy-hexanoyl-ACP + NADP+  (cytoplasm)
   Genes: ERR2221168.contigs.RAST.CDS.2277 or ERR2221168.contigs.RAST.CDS.2086 or ERR2221168.contigs.RAST.CDS.180

47. 5-methyl-3-hydroxy-hexanoyl-ACP hydro-lyase, EC 4.2.1.59
   5-methyl-3-hydroxy-hexanoyl-ACP -> 5-methyl-trans-hex-2-enoyl-ACP + H2O  (cytoplasm)

48. 5-methyl-trans-hex-2-enoyl-ACPNAD+ oxidoreductase (A-specific), EC 1.3.1.9
   5-methyl-trans-hex-2-enoyl-ACP + H+ + NADH -> 5-methyl-hexanoyl-ACP + NAD+  (cytoplasm)
   Genes: ERR2221168.contigs.RAST.CDS.2776

49. 5-methyl-hexanoyl-ACPmalonyl-[acyl-carrier-protein] C-acyltransferase (decarboxylating), EC 2.3.1.41
   5-methyl-hexanoyl-ACP + H+ + Malonyl-[acyl-carrier protein] -> 7-methyl-3-oxo-octanoyl-ACP + acyl carrier protein + CO2  (cytoplasm)
   Genes: (ERR2221168.contigs.RAST.CDS.2087 or ERR2221168.contigs.RAST.CDS.179 or ERR2221168.contigs.RAST.CDS.124 or ERR2221168.contigs.RAST.CDS.181 or ERR2221168.contigs.RAST.CDS.2276 or ERR2221168.contigs.RAST.CDS.2977) and ERR2221168.contigs.RAST.CDS.3791

50. 7-methyl-3-oxo-octanoyl-ACPNADP+ oxidoreductase, EC 1.1.1.100
   7-methyl-3-oxo-octanoyl-ACP + H+ + NADPH <-> 7-methyl-3-hydroxy-octanoyl-ACP + NADP+  (cytoplasm)
   Genes: ERR2221168.contigs.RAST.CDS.2086 or ERR2221168.contigs.RAST.CDS.180 or ERR2221168.contigs.RAST.CDS.2277

51. 7-methyl-3-hydroxy-octanoyl-ACP hydro-lyase, EC 4.2.1.59
   7-methyl-3-hydroxy-octanoyl-ACP -> 7-methyl-trans-oct-2-enoyl-ACP + H2O  (cytoplasm)

52. 7-methyl-trans-oct-2-enoyl-ACPNAD+ oxidoreductase (A-specific), EC 1.3.1.9
   7-methyl-trans-oct-2-enoyl-ACP + H+ + NADH -> 7-methyl-octanoyl-ACP + NAD+  (cytoplasm)
   Genes: ERR2221168.contigs.RAST.CDS.2776

53. 7-methyl-octanoyl-ACPmalonyl-[acyl-carrier-protein] C-acyltransferase (decarboxylating), EC 2.3.1.41
   7-methyl-octanoyl-ACP + H+ + Malonyl-[acyl-carrier protein] -> 9-methyl-3-oxo-decanoyl-ACP + acyl carrier protein + CO2  (cytoplasm)
   Genes: (ERR2221168.contigs.RAST.CDS.181 or ERR2221168.contigs.RAST.CDS.2977 or ERR2221168.contigs.RAST.CDS.2276 or ERR2221168.contigs.RAST.CDS.179 or ERR2221168.contigs.RAST.CDS.2087 or ERR2221168.contigs.RAST.CDS.124) and ERR2221168.contigs.RAST.CDS.3791

54. 9-methyl-3-oxo-decanoyl-ACPNADP+ oxidoreductase, EC 1.1.1.100
   9-methyl-3-oxo-decanoyl-ACP + H+ + NADPH <-> 9-methyl-3-hydroxy-decanoyl-ACP + NADP+  (cytoplasm)
   Genes: ERR2221168.contigs.RAST.CDS.2086 or ERR2221168.contigs.RAST.CDS.180 or ERR2221168.contigs.RAST.CDS.2277

55. 9-methyl-3-hydroxy-decanoyl-ACP hydro-lyase, EC 4.2.1.59
   9-methyl-3-hydroxy-decanoyl-ACP -> 9-methyl-trans-dec-2-enoyl-ACP + H2O  (cytoplasm)

56. 9-methyl-trans-dec-2-enoyl-ACPNAD+ oxidoreductase (A-specific), EC 1.3.1.9
   9-methyl-trans-dec-2-enoyl-ACP + H+ + NADH -> 9-methyl-decanoyl-ACP + NAD+  (cytoplasm)
   Genes: ERR2221168.contigs.RAST.CDS.2776

57. 9-methyl-decanoyl-ACPmalonyl-[acyl-carrier-protein] C-acyltransferase (decarboxylating), EC 2.3.1.41
   9-methyl-decanoyl-ACP + H+ + Malonyl-[acyl-carrier protein] -> 11-methyl-3-oxo-dodecanoyl-ACP + acyl carrier protein + CO2  (cytoplasm)
   Genes: (ERR2221168.contigs.RAST.CDS.179 or ERR2221168.contigs.RAST.CDS.2087 or ERR2221168.contigs.RAST.CDS.124 or ERR2221168.contigs.RAST.CDS.181 or ERR2221168.contigs.RAST.CDS.2276 or ERR2221168.contigs.RAST.CDS.2977) and ERR2221168.contigs.RAST.CDS.3791

58. 11-methyl-3-oxo-dodecanoyl-ACPNADP+ oxidoreductase, EC 1.1.1.100
   11-methyl-3-oxo-dodecanoyl-ACP + H+ + NADPH <-> 11-methyl-3-hydroxy-dodecanoyl-ACP + NADP+  (cytoplasm)
   Genes: ERR2221168.contigs.RAST.CDS.2086 or ERR2221168.contigs.RAST.CDS.180 or ERR2221168.contigs.RAST.CDS.2277

59. 11-methyl-3-hydroxy-dodecanoyl-ACP hydro-lyase, EC 4.2.1.59
   11-methyl-3-hydroxy-dodecanoyl-ACP -> 11-methyl-trans-dodec-2-enoyl-ACP + H2O  (cytoplasm)

60. 11-methyl-trans-dodec-2-enoyl-ACPNAD+ oxidoreductase (A-specific), EC 1.3.1.9
   11-methyl-trans-dodec-2-enoyl-ACP + H+ + NADH -> 11-methyl-dodecanoyl-ACP + NAD+  (cytoplasm)
   Genes: ERR2221168.contigs.RAST.CDS.2776

61. 4-methyl-3-oxo-hexanoyl-ACPmalonyl-[acyl-carrier-protein] C-acyltransferase (decarboxylating), EC 2.3.1.41
   2-methylbutanoyl-ACP,2-methylbutyryl-ACP + H+ + Malonyl-[acyl-carrier protein] -> 4-methyl-3-oxo-hexanoyl-ACP + acyl carrier protein + CO2  (cytoplasm)
   Genes: ERR2221168.contigs.RAST.CDS.3791 and (ERR2221168.contigs.RAST.CDS.181 or ERR2221168.contigs.RAST.CDS.2977 or ERR2221168.contigs.RAST.CDS.2276 or ERR2221168.contigs.RAST.CDS.179 or ERR2221168.contigs.RAST.CDS.2087 or ERR2221168.contigs.RAST.CDS.124)

62. 4-methyl-3-oxo-hexanoyl-ACPNADP+ oxidoreductase, EC 1.1.1.100
   4-methyl-3-oxo-hexanoyl-ACP + H+ + NADPH <-> 4-methyl-3-hydroxy-hexanoyl-ACP + NADP+  (cytoplasm)
   Genes: ERR2221168.contigs.RAST.CDS.2277 or ERR2221168.contigs.RAST.CDS.180 or ERR2221168.contigs.RAST.CDS.2086

63. 4-methyl-3-hydroxy-hexanoyl-ACP hydro-lyase, EC 4.2.1.59
   4-methyl-3-hydroxy-hexanoyl-ACP -> 4-methyl-trans-hex-2-enoyl-ACP + H2O  (cytoplasm)

64. 4-methyl-trans-hex-2-enoyl-ACPNAD+ oxidoreductase (A-specific), EC 1.3.1.9
   4-methyl-trans-hex-2-enoyl-ACP + H+ + NADH -> 4-methyl-hexanoyl-ACP + NAD+  (cytoplasm)
   Genes: ERR2221168.contigs.RAST.CDS.2776

65. 4-methyl-hexanoyl-ACPmalonyl-[acyl-carrier-protein] C-acyltransferase (decarboxylating), EC 2.3.1.41
   4-methyl-hexanoyl-ACP + H+ + Malonyl-[acyl-carrier protein] -> 6-methyl-3-oxo-octanoyl-ACP + acyl carrier protein + CO2  (cytoplasm)
   Genes: ERR2221168.contigs.RAST.CDS.3791 and (ERR2221168.contigs.RAST.CDS.179 or ERR2221168.contigs.RAST.CDS.2087 or ERR2221168.contigs.RAST.CDS.124 or ERR2221168.contigs.RAST.CDS.181 or ERR2221168.contigs.RAST.CDS.2977 or ERR2221168.contigs.RAST.CDS.2276)

66. 6-methyl-3-oxo-octanoyl-ACPNADP+ oxidoreductase, EC 1.1.1.100
   6-methyl-3-oxo-octanoyl-ACP + H+ + NADPH <-> 6-methyl-3-hydroxy-octanoyl-ACP + NADP+  (cytoplasm)
   Genes: ERR2221168.contigs.RAST.CDS.2277 or ERR2221168.contigs.RAST.CDS.180 or ERR2221168.contigs.RAST.CDS.2086

67. 6-methyl-3-hydroxy-octanoyl-ACP hydro-lyase, EC 4.2.1.59
   6-methyl-3-hydroxy-octanoyl-ACP -> 6-methyl-trans-oct-2-enoyl-ACP + H2O  (cytoplasm)

68. 6-methyl-trans-oct-2-enoyl-ACPNAD+ oxidoreductase (A-specific), EC 1.3.1.9
   6-methyl-trans-oct-2-enoyl-ACP + H+ + NADH -> 6-methyl-octanoyl-ACP + NAD+  (cytoplasm)
   Genes: ERR2221168.contigs.RAST.CDS.2776

69. 6-methyl-octanoyl-ACPmalonyl-[acyl-carrier-protein] C-acyltransferase (decarboxylating), EC 2.3.1.41
   6-methyl-octanoyl-ACP + H+ + Malonyl-[acyl-carrier protein] -> 8-methyl-3-oxo-decanoyl-ACP + acyl carrier protein + CO2  (cytoplasm)
   Genes: (ERR2221168.contigs.RAST.CDS.124 or ERR2221168.contigs.RAST.CDS.2087 or ERR2221168.contigs.RAST.CDS.179 or ERR2221168.contigs.RAST.CDS.2977 or ERR2221168.contigs.RAST.CDS.2276 or ERR2221168.contigs.RAST.CDS.181) and ERR2221168.contigs.RAST.CDS.3791

70. 8-methyl-3-oxo-decanoyl-ACPNADP+ oxidoreductase, EC 1.1.1.100
   8-methyl-3-oxo-decanoyl-ACP + H+ + NADPH <-> 8-methyl-3-hydroxy-decanoyl-ACP + NADP+  (cytoplasm)
   Genes: ERR2221168.contigs.RAST.CDS.2086 or ERR2221168.contigs.RAST.CDS.180 or ERR2221168.contigs.RAST.CDS.2277

71. 8-methyl-3-hydroxy-decanoyl-ACP hydro-lyase, EC 4.2.1.59
   8-methyl-3-hydroxy-decanoyl-ACP -> 8-methyl-trans-dec-2-enoyl-ACP + H2O  (cytoplasm)

72. 8-methyl-trans-dec-2-enoyl-ACPNAD+ oxidoreductase (A-specific), EC 1.3.1.9
   8-methyl-trans-dec-2-enoyl-ACP + H+ + NADH -> 8-methyl-decanoyl-ACP + NAD+  (cytoplasm)
   Genes: ERR2221168.contigs.RAST.CDS.2776

73. 8-methyl-decanoyl-ACPmalonyl-[acyl-carrier-protein] C-acyltransferase (decarboxylating), EC 2.3.1.41
   8-methyl-decanoyl-ACP + H+ + Malonyl-[acyl-carrier protein] -> 10-methyl-3-oxo-dodecanoyl-ACP + acyl carrier protein + CO2  (cytoplasm)
   Genes: (ERR2221168.contigs.RAST.CDS.124 or ERR2221168.contigs.RAST.CDS.2087 or ERR2221168.contigs.RAST.CDS.179 or ERR2221168.contigs.RAST.CDS.2977 or ERR2221168.contigs.RAST.CDS.2276 or ERR2221168.contigs.RAST.CDS.181) and ERR2221168.contigs.RAST.CDS.3791

74. 10-methyl-3-oxo-dodecanoyl-ACPNADP+ oxidoreductase, EC 1.1.1.100
   10-methyl-3-oxo-dodecanoyl-ACP + H+ + NADPH <-> 10-methyl-3-hydroxy-dodecanoyl-ACP + NADP+  (cytoplasm)
   Genes: ERR2221168.contigs.RAST.CDS.2086 or ERR2221168.contigs.RAST.CDS.180 or ERR2221168.contigs.RAST.CDS.2277

75. 10-methyl-3-hydroxy-dodecanoyl-ACP hydro-lyase, EC 4.2.1.59
   10-methyl-3-hydroxy-dodecanoyl-ACP -> 10-methyl-trans-dodec-2-enoyl-ACP + H2O  (cytoplasm)

76. 10-methyl-trans-dodec-2-enoyl-ACPNAD+ oxidoreductase (A-specific), EC 1.3.1.9
   10-methyl-trans-dodec-2-enoyl-ACP + H+ + NADH -> 10-methyl-dodecanoyl-ACP + NAD+  (cytoplasm)
   Genes: ERR2221168.contigs.RAST.CDS.2776

77. 4-methyl-pentanoyl-ACPmalonyl-[acyl-carrier-protein] C-acyltransferase (decarboxylating), EC 2.3.1.41
   4-methyl-pentanoyl-ACP + H+ + Malonyl-[acyl-carrier protein] -> 6-methyl-3-oxo-heptanoyl-ACP + acyl carrier protein + CO2  (cytoplasm)
   Genes: ERR2221168.contigs.RAST.CDS.3791 and (ERR2221168.contigs.RAST.CDS.2087 or ERR2221168.contigs.RAST.CDS.179 or ERR2221168.contigs.RAST.CDS.124 or ERR2221168.contigs.RAST.CDS.181 or ERR2221168.contigs.RAST.CDS.2977 or ERR2221168.contigs.RAST.CDS.2276)

78. 6-methyl-3-oxo-heptanoyl-ACPNADP+ oxidoreductase, EC 1.1.1.100
   6-methyl-3-oxo-heptanoyl-ACP + H+ + NADPH <-> 6-methyl-3-hydroxy-heptanoyl-ACP + NADP+  (cytoplasm)
   Genes: ERR2221168.contigs.RAST.CDS.2086 or ERR2221168.contigs.RAST.CDS.180 or ERR2221168.contigs.RAST.CDS.2277

79. 3-oxoacyl-[acyl-carrier-protein] synthase (n-C6:0), EC 2.3.1.41
   Butyryl-ACP (n-C4:0ACP) + H+ + Malonyl-[acyl-carrier protein] -> 3-Oxohexanoyl-[acyl-carrier protein] + acyl carrier protein + CO2  (cytoplasm)
   Genes: ERR2221168.contigs.RAST.CDS.3791 and (ERR2221168.contigs.RAST.CDS.2087 or ERR2221168.contigs.RAST.CDS.179 or ERR2221168.contigs.RAST.CDS.124 or ERR2221168.contigs.RAST.CDS.181 or ERR2221168.contigs.RAST.CDS.2276 or ERR2221168.contigs.RAST.CDS.2977)

80. 3-oxoacyl-[acyl-carrier-protein] reductase (n-C6:0), EC 1.1.1.100
   3-Oxohexanoyl-[acyl-carrier protein] + H+ + NADPH <-> (R)-3-Hydroxyhexanoyl-[acyl-carrier protein] + NADP+  (cytoplasm)
   Genes: ERR2221168.contigs.RAST.CDS.2086 or ERR2221168.contigs.RAST.CDS.180 or ERR2221168.contigs.RAST.CDS.2277

81. 3-hydroxyacyl-[acyl-carrier-protein] dehydratase (n-C6:0), EC 4.2.1.59
   (R)-3-Hydroxyhexanoyl-[acyl-carrier protein] -> H2O + trans-Hex-2-enoyl-[acyl-carrier protein]  (cytoplasm)

82. enoyl-[acyl-carrier-protein] reductase (NADH) (n-C6:0), EC 1.3.1.9
   H+ + NADH + trans-Hex-2-enoyl-[acyl-carrier protein] -> Hexanoyl-ACP (n-C6:0ACP) + NAD+  (cytoplasm)
   Genes: ERR2221168.contigs.RAST.CDS.2776

83. 3-oxoacyl-[acyl-carrier-protein] synthase (n-C8:0), EC 2.3.1.41
   H+ + Hexanoyl-ACP (n-C6:0ACP) + Malonyl-[acyl-carrier protein] -> 3-Oxooctanoyl-[acyl-carrier protein] + acyl carrier protein + CO2  (cytoplasm)
   Genes: (ERR2221168.contigs.RAST.CDS.179 or ERR2221168.contigs.RAST.CDS.2087 or ERR2221168.contigs.RAST.CDS.124 or ERR2221168.contigs.RAST.CDS.181 or ERR2221168.contigs.RAST.CDS.2977 or ERR2221168.contigs.RAST.CDS.2276) and ERR2221168.contigs.RAST.CDS.3791

84. 3-oxoacyl-[acyl-carrier-protein] reductase (n-C8:0), EC 1.1.1.100
   3-Oxooctanoyl-[acyl-carrier protein] + H+ + NADPH <-> (R)-3-Hydroxyoctanoyl-[acyl-carrier protein] + NADP+  (cytoplasm)
   Genes: ERR2221168.contigs.RAST.CDS.180 or ERR2221168.contigs.RAST.CDS.2086 or ERR2221168.contigs.RAST.CDS.2277

85. 3-hydroxyacyl-[acyl-carrier-protein] dehydratase (n-C8:0), EC 4.2.1.59
   (R)-3-Hydroxyoctanoyl-[acyl-carrier protein] -> H2O + trans-Oct-2-enoyl-[acyl-carrier protein]  (cytoplasm)

86. enoyl-[acyl-carrier-protein] reductase (NADH) (n-C8:0), EC 1.3.1.9
   H+ + NADH + trans-Oct-2-enoyl-[acyl-carrier protein] -> NAD+ + Octanoyl-ACP (n-C8:0ACP)  (cytoplasm)
   Genes: ERR2221168.contigs.RAST.CDS.2776

87. 6-methyl-heptanoyl-ACPmalonyl-[acyl-carrier-protein] C-acyltransferase (decarboxylating), EC 2.3.1.41
   6-methyl-heptanoyl-ACP + H+ + Malonyl-[acyl-carrier protein] -> 8-methyl-3-oxo-nonanoyl-ACP + acyl carrier protein + CO2  (cytoplasm)
   Genes: (ERR2221168.contigs.RAST.CDS.2977 or ERR2221168.contigs.RAST.CDS.2276 or ERR2221168.contigs.RAST.CDS.181 or ERR2221168.contigs.RAST.CDS.124 or ERR2221168.contigs.RAST.CDS.2087 or ERR2221168.contigs.RAST.CDS.179) and ERR2221168.contigs.RAST.CDS.3791

88. 8-methyl-3-oxo-nonanoyl-ACPNADP+ oxidoreductase, EC 1.1.1.100
   8-methyl-3-oxo-nonanoyl-ACP + H+ + NADPH <-> 8-methyl-3-hydroxy-nonanoyl-ACP + NADP+  (cytoplasm)
   Genes: ERR2221168.contigs.RAST.CDS.2277 or ERR2221168.contigs.RAST.CDS.2086 or ERR2221168.contigs.RAST.CDS.180

89. 8-methyl-nonanoyl-ACPmalonyl-[acyl-carrier-protein] C-acyltransferase (decarboxylating), EC 2.3.1.41
   8-methyl-nonanoyl-ACP + H+ + Malonyl-[acyl-carrier protein] -> 10-methyl-3-oxo-undecanoyl-ACP + acyl carrier protein + CO2  (cytoplasm)
   Genes: ERR2221168.contigs.RAST.CDS.3791 and (ERR2221168.contigs.RAST.CDS.2977 or ERR2221168.contigs.RAST.CDS.2276 or ERR2221168.contigs.RAST.CDS.181 or ERR2221168.contigs.RAST.CDS.124 or ERR2221168.contigs.RAST.CDS.2087 or ERR2221168.contigs.RAST.CDS.179)

90. 10-methyl-3-oxo-undecanoyl-ACPNADP+ oxidoreductase, EC 1.1.1.100
   10-methyl-3-oxo-undecanoyl-ACP + H+ + NADPH <-> 10-methyl-3-hydroxy-undecanoyl-ACP + NADP+  (cytoplasm)
   Genes: ERR2221168.contigs.RAST.CDS.2277 or ERR2221168.contigs.RAST.CDS.2086 or ERR2221168.contigs.RAST.CDS.180

91. beta-ketoacyl-ACP synthase, EC 2.3.1.41
   Acetyl-ACP + H+ + Malonyl-[acyl-carrier protein] -> acyl carrier protein + Acetoacetyl-ACP + CO2  (cytoplasm)
   Genes: ERR2221168.contigs.RAST.CDS.3791 and (ERR2221168.contigs.RAST.CDS.2276 or ERR2221168.contigs.RAST.CDS.2977 or ERR2221168.contigs.RAST.CDS.181 or ERR2221168.contigs.RAST.CDS.124 or ERR2221168.contigs.RAST.CDS.179 or ERR2221168.contigs.RAST.CDS.2087)

92. 3-oxoacyl-[acyl-carrier-protein] reductase (n-C4:0), EC 1.1.1.100
   Acetoacetyl-ACP + H+ + NADPH <-> (3R)-3-Hydroxyacyl-[acyl-carrier protein] + NADP+  (cytoplasm)
   Genes: ERR2221168.contigs.RAST.CDS.2277 or ERR2221168.contigs.RAST.CDS.180 or ERR2221168.contigs.RAST.CDS.2086

93. 3-hydroxyacyl-[acyl-carrier-protein] dehydratase (n-C4:0), EC 4.2.1.59
   (3R)-3-Hydroxyacyl-[acyl-carrier protein] -> But-2-enoyl-[acyl-carrier protein] + H2O  (cytoplasm)

94. enoyl-[acyl-carrier-protein] reductase (NADH) (n-C4:0), EC 1.3.1.9
   But-2-enoyl-[acyl-carrier protein] + H+ + NADH -> Butyryl-ACP (n-C4:0ACP) + NAD+  (cytoplasm)
   Genes: ERR2221168.contigs.RAST.CDS.2776

95. 12-methyl-trans-tridec-2-enoyl-ACPNAD+ oxidoreductase (A-specific), EC 1.3.1.9
   12-methyl-trans-tridec-2-enoyl-ACP + H+ + NADH -> 12-methyl-tridecanoyl-ACP + NAD+  (cytoplasm)
   Genes: ERR2221168.contigs.RAST.CDS.2776

96. 14-methyl-trans-pentadec-2-enoyl-ACPNAD+ oxidoreductase (A-specific), EC 1.3.1.9
   14-methyl-trans-pentadec-2-enoyl-ACP + H+ + NADH -> 14-methyl-pentadecanoyl-ACP + NAD+  (cytoplasm)
   Genes: ERR2221168.contigs.RAST.CDS.2776

97. 4-methyl-trans-pent-2-enoyl-ACPNAD+ oxidoreductase (A-specific), EC 1.3.1.9
   4-methyl-trans-pent-2-enoyl-ACP + H+ + NADH -> 4-methyl-pentanoyl-ACP + NAD+  (cytoplasm)
   Genes: ERR2221168.contigs.RAST.CDS.2776

98. 6-methyl-trans-hept-2-enoyl-ACPNAD+ oxidoreductase (A-specific), EC 1.3.1.9
   6-methyl-trans-hept-2-enoyl-ACP + H+ + NADH -> 6-methyl-heptanoyl-ACP + NAD+  (cytoplasm)
   Genes: ERR2221168.contigs.RAST.CDS.2776

99. 8-methyl-trans-non-2-enoyl-ACPNAD+ oxidoreductase (A-specific), EC 1.3.1.9
   8-methyl-trans-non-2-enoyl-ACP + H+ + NADH -> 8-methyl-nonanoyl-ACP + NAD+  (cytoplasm)
   Genes: ERR2221168.contigs.RAST.CDS.2776

100. Fatty-Acid- Coenzyme A Ligase (Tetradecanoate), EC 6.2.1.3
   ATP + CoA + tetradecanoate (n-C14:0) -> AMP + Diphosphate + Tetradecanoyl-CoA (n-C14:0CoA)  (cytoplasm)
   Genes: ERR2221168.contigs.RAST.CDS.3866 or ERR2221168.contigs.RAST.CDS.3847 or ERR2221168.contigs.RAST.CDS.1367 or ERR2221168.contigs.RAST.CDS.2405 or ERR2221168.contigs.RAST.CDS.1184

101. C160 Fatty Acid Activation, EC 6.2.1.3
   ATP + CoA + Hexadecanoate (n-C16:0) -> AMP + Palmitoyl-CoA (n-C16:0CoA) + Diphosphate  (cytoplasm)
   Genes: ERR2221168.contigs.RAST.CDS.3866 or ERR2221168.contigs.RAST.CDS.3847 or ERR2221168.contigs.RAST.CDS.1184 or ERR2221168.contigs.RAST.CDS.2405 or ERR2221168.contigs.RAST.CDS.1367

102. Fatty-Acid- Coenzyme A Ligase (Hexadecenoate)
   ATP + CoA + Hexadecenoate (n-C16:1) <-> AMP + Hexadecenoyl-CoA (n-C16:1CoA) + Diphosphate  (cytoplasm)
   Genes: ERR2221168.contigs.RAST.CDS.3866 or ERR2221168.contigs.RAST.CDS.3847 or ERR2221168.contigs.RAST.CDS.2405 or ERR2221168.contigs.RAST.CDS.1184 or ERR2221168.contigs.RAST.CDS.1367

103. C180 Fatty Acid Activation, EC 6.2.1.3
   ATP + CoA + octadecanoate (n-C18:0) -> AMP + Diphosphate + Stearoyl-CoA (n-C18:0CoA)  (cytoplasm)
   Genes: ERR2221168.contigs.RAST.CDS.3847 or ERR2221168.contigs.RAST.CDS.3866 or ERR2221168.contigs.RAST.CDS.1184 or ERR2221168.contigs.RAST.CDS.2405 or ERR2221168.contigs.RAST.CDS.1367

104. C181 Fatty Acid Activation, EC 6.2.1.3
   ATP + CoA + octadecenoate (n-C18:1) -> AMP + Octadecenoyl-CoA (n-C18:1CoA) + Diphosphate  (cytoplasm)
   Genes: ERR2221168.contigs.RAST.CDS.3847 or ERR2221168.contigs.RAST.CDS.3866 or ERR2221168.contigs.RAST.CDS.1184 or ERR2221168.contigs.RAST.CDS.2405 or ERR2221168.contigs.RAST.CDS.1367

105. fatty-acid--CoA ligase (ANTEISO15), EC 6.2.1.3
   ATP + CoA + Fatty acid (Anteiso-C15:0) <-> fa4coa,Anteiso-C15:0 CoA Anteisopentadecanoyl-CoA + AMP + Diphosphate  (cytoplasm)
   Genes: ERR2221168.contigs.RAST.CDS.1184 or ERR2221168.contigs.RAST.CDS.2405 or ERR2221168.contigs.RAST.CDS.1367 or ERR2221168.contigs.RAST.CDS.3847 or ERR2221168.contigs.RAST.CDS.3866

106. fatty-acid--CoA ligase (ANTEISO17), EC 6.2.1.3
   ATP + CoA + Fatty acid (Anteiso-C17:0) <-> fa12coa,Anteiso-C17:0 CoA Anteisoheptadecanoyl-CoA + AMP + Diphosphate  (cytoplasm)
   Genes: ERR2221168.contigs.RAST.CDS.2405 or ERR2221168.contigs.RAST.CDS.1184 or ERR2221168.contigs.RAST.CDS.1367 or ERR2221168.contigs.RAST.CDS.3866 or ERR2221168.contigs.RAST.CDS.3847

107. fatty-acid--CoA ligase (ISO14), EC 6.2.1.3
   ATP + CoA + Fatty acid (Iso-C14:0) <-> AMP + fa1coa,Iso-C14:0 CoA Isotetradecanoyl-CoA + Diphosphate  (cytoplasm)
   Genes: ERR2221168.contigs.RAST.CDS.3866 or ERR2221168.contigs.RAST.CDS.3847 or ERR2221168.contigs.RAST.CDS.1367 or ERR2221168.contigs.RAST.CDS.2405 or ERR2221168.contigs.RAST.CDS.1184

108. fatty-acid--CoA ligase (ISO15), EC 6.2.1.3
   ATP + CoA + Fatty acid (Iso-C15:0) <-> AMP + fa3coa,Iso-C15:0 CoA Isopentadecanoyl-CoA + Diphosphate  (cytoplasm)
   Genes: ERR2221168.contigs.RAST.CDS.1184 or ERR2221168.contigs.RAST.CDS.2405 or ERR2221168.contigs.RAST.CDS.1367 or ERR2221168.contigs.RAST.CDS.3847 or ERR2221168.contigs.RAST.CDS.3866

109. fatty-acid--CoA ligase (ISO16), EC 6.2.1.3
   ATP + CoA + Fatty acid (iso-C16:0) <-> AMP + fa6coa,Iso-C16:0 CoA Isohexadecanoyl-CoA + Diphosphate  (cytoplasm)
   Genes: ERR2221168.contigs.RAST.CDS.3847 or ERR2221168.contigs.RAST.CDS.3866 or ERR2221168.contigs.RAST.CDS.1367 or ERR2221168.contigs.RAST.CDS.2405 or ERR2221168.contigs.RAST.CDS.1184

110. fatty-acid--CoA ligase (ISO17), EC 6.2.1.3
   ATP + CoA + Fatty acid (Iso-C17:0) <-> AMP + fa11coa, Iso-C17:0 CoA Isoheptadecanoyl-CoA + Diphosphate  (cytoplasm)
   Genes: ERR2221168.contigs.RAST.CDS.3847 or ERR2221168.contigs.RAST.CDS.3866 or ERR2221168.contigs.RAST.CDS.1367 or ERR2221168.contigs.RAST.CDS.2405 or ERR2221168.contigs.RAST.CDS.1184

Genes: ERR2221168.contigs.RAST.CDS.2086, ERR2221168.contigs.RAST.CDS.180, ERR2221168.contigs.RAST.CDS.2277, ERR2221168.contigs.RAST.CDS.3791, ERR2221168.contigs.RAST.CDS.2276, ERR2221168.contigs.RAST.CDS.2977, ERR2221168.contigs.RAST.CDS.181, ERR2221168.contigs.RAST.CDS.124, ERR2221168.contigs.RAST.CDS.2087, ERR2221168.contigs.RAST.CDS.179, ERR2221168.contigs.RAST.CDS.2776, ERR2221168.contigs.RAST.CDS.3866, ERR2221168.contigs.RAST.CDS.3847, ERR2221168.contigs.RAST.CDS.1367, ERR2221168.contigs.RAST.CDS.2405, ERR2221168.contigs.RAST.CDS.1184